palmitoleate biosynthesis I (from (5Z)-dodec-5-enoate) in Cladosiphon okamuranus
Subsystem of cokagem C.okamuranus carotenoid curated, a genome-scale metabolic model of Cladosiphon okamuranus. It holds 8 reactions and 16 genes.

reaction | equation | compartment | EC | gene rule | PMID
3-oxoacyl-[acyl-carrier-protein] synthase | a (5Z)-dodec-5-enoyl-[acp] + a malonyl-[acp] + H+ → CO2 + a 3-oxo-cis-Δ7-tetradecenoyl-[acp] + a holo-[acyl-carrier protein] | cytosol | - | (g9383.t1) or (g9384.t1) or (g4145.t1) or (g11727.t1) or (g11727.t2) or (g16194.t1) or (g5720.t1) | -
3-oxo-cis-Δ7-tetradecenoyl-[acp] reductase | H+ + a 3-oxo-cis-Δ7-tetradecenoyl-[acp] + NADPH → NADP+ + a (3R)-3-hydroxy cis Δ7-tetradecenoyl-[acp] | cytosol | - | (g6533.t1) or (g6474.t1) or (g6672.t1) or (g7801.t1) or (g12855.t1) or (g10418.t1) | -
3-hydroxy cis Δ7-tetradecenoyl-[acp] dehydratase | a (3R)-3-hydroxy cis Δ7-tetradecenoyl-[acp] → a trans-Δ3-cis-Δ7-tetradecenoyl-[acp] + H2O | cytosol | - | g7189.t1 | -
cis-Δ7-tetradecenoyl-[acp]:NAD+ oxidoreductase | a trans-Δ3-cis-Δ7-tetradecenoyl-[acp] + NADH + H+ → NAD+ + a cis-Δ7-tetradecenoyl-[acp] | cytosol | - | (g9793.t1) or (g6627.t1) | -
3-oxoacyl-[acyl-carrier-protein] synthase | a malonyl-[acp] + H+ + a cis-Δ7-tetradecenoyl-[acp] → a holo-[acyl-carrier protein] + CO2 + a 3-oxo-cis-Δ9-hexadecenoyl-[acp] | cytosol | - | (g9384.t1) or (g4145.t1) or (g11727.t1) or (g11727.t2) or (g16194.t1) or (g9383.t1) or (g5720.t1) | -
3-oxo-cis-Δ9-hexadecenoyl-[acp] reductase | NADPH + H+ + a 3-oxo-cis-Δ9-hexadecenoyl-[acp] → NADP+ + a (3R)-3-hydroxy cis Δ9-hexadecenoyl-[acp] | cytosol | - | (g6533.t1) or (g6474.t1) or (g6672.t1) or (g7801.t1) or (g12855.t1) or (g10418.t1) | -
3-hydroxy cis Δ9-hexadecenoyl-[acp] dehydratase | a (3R)-3-hydroxy cis Δ9-hexadecenoyl-[acp] → H2O + a trans-Δ3-cis-Δ9-hexadecenoyl-[acp] | cytosol | - | g7189.t1 | -
palmitoleoyl-[acp]:NAD+ oxidoreductase | H+ + a trans-Δ3-cis-Δ9-hexadecenoyl-[acp] + NADH → a palmitoleoyl-[acp] + NAD+ | cytosol | - | (g9793.t1) or (g6627.t1) | -

Genes: g9383.t1, g9384.t1, g4145.t1, g11727.t1, g11727.t2, g16194.t1, g5720.t1, g6533.t1, g6474.t1, g6672.t1, g7801.t1, g12855.t1, g10418.t1, g7189.t1, g9793.t1, g6627.t1